A KEGG organism pathway
Organism: Numida meleagris (helmeted guineafowl) (Eukaryotes > Animals > Birds > Galliformes)
Derived from the reference map by orthology, which does not show that the pathway is active here.

Interactions and regulation (reference wiring, genes placed by orthology):
  Key: -> activation, -| inhibition, => induced expression, =| repressed expression, --- binding, -+- dissociation, ..> indirect effect, -/- lost interaction, ... state change.
  VAMP1/110397256 [VAMP2] -> the complex of SNAP23 + STX1A group (STX1A, STX3, STX2, 110391501 [STX4])
  VAMP4 -> the complex of SNAP23 + STX1A group
  VAMP4 -> the complex of STX16 + STX6 + VTI1A/VTI1B
  YKT6 -> the complex of VTI1A/VTI1B + STX8 + STX7
  BET1/BET1L -> the complex of SEC22B + GOSR2
  SEC22B -> the complex of BNIP1 + USE1 + STX18

Genes:
  STX1A (110407587): syntaxin-1A [K04560]
  STX3 (110400861): syntaxin-3 [K08486]
  STX2 (110406272): syntaxin-2 isoform X1 [K08486]
  110391501: syntaxin-4-like [K13502]
  STX11 (110396331): syntaxin-11 [K08487]
  STX19 (110401016): syntaxin-19 [K08487]
  STX7 (110396098): syntaxin-7 [K08488]
  STX16 (110408124): syntaxin-16 isoform X1 [K08489]
  STX17 (110395102): syntaxin-17 [K08491]
  STX18 (110398728): syntaxin-18 [K08492]
  VTI1A (110399956): vesicle transport through interaction with t-SNAREs homolog 1A isoform X1 [K08493]
  VTI1B (110400740): vesicle transport through interaction with t-SNAREs homolog 1B isoform X1 [K08493]
  GOSR1 (110407964): Golgi SNAP receptor complex member 1 isoform X1 [K08495]
  GOSR2 (110388522): Golgi SNAP receptor complex member 2 isoform X1 [K08496]
  BNIP1 (110405273): vesicle transport protein SEC20 [K08497]
  STX6 (110402681): syntaxin-6 [K08498]
  STX8 (110407135): syntaxin-8 isoform X1 [K08501]
  BET1 (110395034): BET1 homolog isoform X1 [K08504]
  BET1L (110401507): BET1-like protein [K08504]
  USE1 (110389027): vesicle transport protein USE1 [K08507]
  SNAP23 (110401945): synaptosomal-associated protein 23 [K08508]
  SNAP29 (110406449): synaptosomal-associated protein 29 isoform X1 [K08509]
  VAMP1 (110398756): vesicle-associated membrane protein 1 [K08510]
  110397256: vesicle-associated membrane protein 2-like [K13504]
  VAMP4 (110402698): vesicle-associated membrane protein 4 isoform X1 [K08513]
  VAMP7 (110403466): vesicle-associated membrane protein 7 [K08515]
  YKT6 (110387121): synaptobrevin homolog YKT6 [K08516]
  SEC22B (110402968): vesicle-trafficking protein SEC22b [K08517]

This pathway is SNARE interactions in vesicular transport - Numida meleagris (helmeted guineafowl).
KEGG pathway nmel04130
Class: Genetic Information Processing > Folding, sorting and degradation
